Cholesterol metabolism in Cotesia congregata

Class: Steroid metabolism. Proteins placed by automatic annotation (unreviewed entries).

Member: adrenodoxin-NADP(+) reductase (EC 1.18.1.6). Genes: HICCMSTLAB_LOCUS8355 (A0A8J2HEB0)
  2 reduced [adrenodoxin] + NADP(+) + H(+) = 2 oxidized [adrenodoxin] + NADPH [RHEA:42312]
